Organism: Pararhodobacter aggregans. Proteins placed by automatic annotation (unreviewed entries).

Member: acetate kinase (EC 2.7.2.1). Genes: ackA (DDE23_11125, A0A2T7URL5)
  acetate + ATP = acetyl phosphate + ADP [RHEA:11352]

Pathway: 1,2-propanediol degradation (polyol metabolism) in Pararhodobacter aggregans.
